Protein biosynthesis > organelle machinery > plastidial ribosome > plastidial ribosome-associated proteins > ribosome biogenesis factor (CRASS)
Davidia involucrata, MapMan bin assignment (PLAZA 5.0)

Identifier: 17.7.2.3.3
Parent bin: Protein biosynthesis > organelle machinery > plastidial ribosome > plastidial ribosome-associated proteins

Genes assigned to this bin (1):
- Dinv35030
